Sec pathway in Aeoliella mucimassa Pan181

Genome GCF_007748035.1 (Planctomycetota); 6 of 9 orthologous groups present.

- SecA, Preprotein translocase subunit SecA (COG0653): Pan181_RS08765 (WP_145246465.1, 1226 aa), Pan181_RS12775 (WP_145247203.1, 650 aa)
- SecE, Preprotein translocase subunit SecE (COG0690): Pan181_RS21020 (WP_231943661.1, 149 aa)
- SecY, Preprotein translocase subunit SecY (COG0201): Pan181_RS21430 (WP_145249929.1, 452 aa)
- Srp, Signal recognition particle GTPase Srp/Ffh (COG0541): Pan181_RS22185 (WP_145250343.1, 486 aa)
- FtsY, Signal recognition particle GTPase FtsY (COG0552): Pan181_RS12465 (WP_145247145.1, 308 aa)
- YidC, Membrane protein insertase Oxa1/YidC/SpoIIIJ (COG0706): Pan181_RS19155 (WP_145249159.1, 773 aa)
Not found in this genome: SecB (COG1952), SecG (COG1314), Oxa1 (COG1422)
